A KEGG organism pathway
Organism: Actinoalloteichus hoggarensis (Prokaryotes > Bacteria > Actinomycetota > Actinoalloteichus)
Derived from the reference map by orthology, which does not show that the pathway is active here.

## Reaction sequence 1
Step 1: Acetyl-CoA + Oxaloacetate <=> Citrate. Citrate + CoA <=> Acetyl-CoA + H2O + Oxaloacetate (R00351, EC 2.3.3.1). Catalysed by citrate synthase: citA (AHOG_13300), citZ2 (AHOG_13305), gltA2 (AHOG_26030).
Step 2: Citrate <=> cis-Aconitate. Citrate <=> cis-Aconitate + H2O (R01325, EC 4.2.1.3). Catalysed by aconitate hydratase: acnA (AHOG_10815).
Step 3: cis-Aconitate <=> Isocitrate. Isocitrate <=> cis-Aconitate + H2O (R01900, EC 4.2.1.3). Catalysed by aconitate hydratase: acnA.
Step 4: Isocitrate => Glyoxylate. Isocitrate <=> Succinate + Glyoxylate (R00479, EC 4.1.3.1). Catalysed by isocitrate/methylisocitrate lyase: icl (AHOG_04105).
Step 5: Acetyl-CoA + Glyoxylate <=> (S)-Malate. (S)-Malate + CoA <=> Acetyl-CoA + H2O + Glyoxylate (R00472, EC 2.3.3.9). Catalysed by malate synthase: aceB (AHOG_25755).
Step 6: (S)-Malate <=> Oxaloacetate. (S)-Malate + NAD+ <=> Oxaloacetate + NADH + H+ (R00342, EC 1.1.1.37). Catalysed by malate dehydrogenase: mdh (AHOG_25445).

## Reaction sequence 2 (genes listed for only part of it)
Step 1: D-Ribulose 1,5-bisphosphate => 2-Phosphoglycolate + 3-Phospho-D-glycerate. Reaction R03140. No gene is listed for this step.
Step 2: 2-Phosphoglycolate => Glycolate. 2-Phosphoglycolate + H2O <=> Glycolate + Orthophosphate (R01334, EC 3.1.3.18). Catalysed by phosphoglycolate phosphatase: gph1 (AHOG_01465).
Step 3: Glycolate + Oxygen <=> Glyoxylate + Hydrogen peroxide (R00475, EC 1.1.3.15). Catalysed by glycolate dehydrogenase FAD-linked subunit: AHOG_27355.
Step 4: Hydrogen peroxide => Oxygen. 2 Hydrogen peroxide <=> Oxygen + 2 H2O (R00009, EC 1.11.1.6). Catalysed by catalase: katE (AHOG_12455), katA (AHOG_01075).
Step 5: From the product of step 3: Glyoxylate + L-Glutamate => 2-Oxoglutarate + Glycine. Glycine + 2-Oxoglutarate <=> Glyoxylate + L-Glutamate (R00372, EC 2.6.1.44). Catalysed by alanine-glyoxylate transaminase / serine-glyoxylate transaminase / serine-pyruvate transaminase: AHOG_09675.
* Alternative to step 5: Glyoxylate => Glycine. L-Alanine + Glyoxylate <=> Pyruvate + Glycine (R00369, EC 2.6.1.44). Catalysed by alanine-glyoxylate transaminase / serine-glyoxylate transaminase / serine-pyruvate transaminase: AHOG_09675.
Step 6: Glycine => L-Serine. 5,10-Methylenetetrahydrofolate + Glycine + H2O <=> Tetrahydrofolate + L-Serine (R00945, EC 2.1.2.1). Catalysed by glycine hydroxymethyltransferase: glyA (AHOG_06740).
Step 7: L-Serine + Glyoxylate <=> Hydroxypyruvate + Glycine (R00588, EC 2.6.1.45). Catalysed by alanine-glyoxylate transaminase / serine-glyoxylate transaminase / serine-pyruvate transaminase: AHOG_09675.
Step 8: Hydroxypyruvate => D-Glycerate. Reaction R01388 or R01392. No gene is listed for this step.
Step 9: D-Glycerate => 3-Phospho-D-glycerate. Reaction R01514. No gene is listed for this step.
Step 10: From the product of step 7: Glycine => Ammonia. Glycine + Tetrahydrofolate + NAD+ <=> 5,10-Methylenetetrahydrofolate + Ammonia + CO2 + NADH + H+ (R01221, EC 1.4.1.27). Catalysed by glycine cleavage system P protein (glycine dehydrogenase): gcvP (AHOG_10735); dihydrolipoyl dehydrogenase: lpd (AHOG_23000), lpdC (AHOG_05855); glycine cleavage system T protein (aminomethyltransferase): gcvT2 (AHOG_22980); glycine cleavage system H protein: gcvH (AHOG_10710).

## Reaction sequence 3
Step 1: Propanoyl-CoA => (S)-Methylmalonyl-CoA. ATP + Propanoyl-CoA + HCO3- <=> ADP + Orthophosphate + (S)-Methylmalonyl-CoA (R01859, EC 6.4.1.3). Catalysed by acetyl-CoA/propionyl-CoA/long-chain acyl-CoA carboxylase, biotin carboxylase, biotin carboxyl carrier protein: accC2 (AHOG_24850); propionyl-CoA/long-chain acyl-CoA carboxylase carboxyl transferase subunit: accD5 (AHOG_24765); acyl-CoA carboxylase epsilon subunit: AHOG_24770.
Step 2: (S)-Methylmalonyl-CoA => (R)-Methylmalonyl-CoA. (R)-Methylmalonyl-CoA <=> (S)-Methylmalonyl-CoA (R02765, EC 5.1.99.1). Catalysed by methylmalonyl-CoA/ethylmalonyl-CoA epimerase: AHOG_06910.
Step 3: (R)-Methylmalonyl-CoA <=> Succinyl-CoA (R00833, EC 5.4.99.2). Catalysed by methylmalonyl-CoA mutase, N-terminal domain: scpA3 (AHOG_25165).

## Further reactions
* Acetyl-CoA => Acetoacetyl-CoA. 2 Acetyl-CoA <=> CoA + Acetoacetyl-CoA (R00238, EC 2.3.1.9). Catalysed by acetyl-CoA C-acetyltransferase: fadA1 (AHOG_03670), AHOG_06920.
* (2S)-Ethylmalonyl-CoA <=> (2R)-Ethylmalonyl-CoA (R09979, EC 5.1.99.1). Catalysed by methylmalonyl-CoA/ethylmalonyl-CoA epimerase: AHOG_06910.
* Formate <=> CO2. Formate + NAD+ <=> H+ + CO2 + NADH (R00519, EC 1.17.1.9). Catalysed by formate dehydrogenase: AHOG_14995.
* 2-Oxoglutarate + Glyoxylate => 2-Hydroxy-3-oxoadipate. 2-Hydroxy-3-oxoadipate + CO2 <=> 2-Oxoglutarate + Glyoxylate (R00474, EC 2.2.1.5). Catalysed by multifunctional 2-oxoglutarate metabolism enzyme: kgd (AHOG_24145).
* Glycolate => Glyoxylate. Glycolate + Acceptor <=> Glyoxylate + Reduced acceptor (R00476, EC 1.1.99.14). Catalysed by glycolate dehydrogenase FAD-linked subunit: AHOG_27355.
* L-Glutamate => L-Glutamine. ATP + L-Glutamate + Ammonia <=> ADP + Orthophosphate + L-Glutamine (R00253, EC 6.3.1.2). Catalysed by glutamine synthetase: glnA1 (AHOG_23045), glnA2 (AHOG_23090).
* D-Glycerate => 2-Phospho-D-glycerate. D-Glycerate + ATP <=> 2-Phospho-D-glycerate + ADP (R08572, EC 2.7.1.165). Catalysed by glycerate 2-kinase: garK1 (AHOG_19255), garK2 (AHOG_22940).
* Acetate => Acetyl-CoA. ATP + Acetate + CoA <=> AMP + Diphosphate + Acetyl-CoA (R00235, EC 6.2.1.1). Catalysed by acetyl-CoA synthetase: acsA2 (AHOG_01280).
* 4-Hydroxy-2-oxoglutarate <=> Pyruvate + Glyoxylate (R00470, EC 4.1.3.42). Catalysed by 2-dehydro-3-deoxyphosphogluconate aldolase / (4S)-4-hydroxy-2-oxoglutarate aldolase: eda (AHOG_08020), kdgA (AHOG_12635).
* N-Formylderivatives => Formate. 10-Formyltetrahydrofolate + H2O <=> Formate + Tetrahydrofolate (R00944, EC 3.5.1.10). Catalysed by formyltetrahydrofolate deformylase: purU (AHOG_02100).
* N-Formylderivatives => Formate. L-Formylkynurenine + H2O <=> Formate + L-Kynurenine (R01959, EC 3.5.1.9). Catalysed by arylformamidase: nlhH3 (AHOG_24315).
* meso-Tartaric acid <=> 2-Hydroxy-3-oxosuccinate. meso-Tartaric acid + NAD+ <=> 2-Hydroxy-3-oxosuccinate + NADH + H+ (R02545, EC 1.1.1.93). Catalysed by tartrate dehydrogenase/decarboxylase / D-malate dehydrogenase: dmlA (AHOG_18750).
* (R,R)-Tartaric acid <=> 2-Hydroxy-3-oxosuccinate. (R,R)-Tartaric acid + NAD+ <=> 2-Hydroxy-3-oxosuccinate + NADH + H+ (R06180, EC 1.1.1.93). Catalysed by tartrate dehydrogenase/decarboxylase / D-malate dehydrogenase: dmlA.

This pathway is Glyoxylate and dicarboxylate metabolism - Actinoalloteichus hoggarensis.
KEGG pathway ahg00630
Class: Metabolism > Carbohydrate metabolism

## Modules complete in this genome
* Glyoxylate cycle (M00012)
* Glycine cleavage system (M00621)
